EMBL GEMs Campylobacter insulaenigrae NCTC 12927: Folate biosynthesis
Organism: Campylobacter insulaenigrae NCTC 12927
3 reactions and 2 genes.
The model file names no subsystems; reactions are grouped by the subsystem or pathway that their identifiers have in BiGG, VMH, KEGG or MetaCyc, so a group may be only a fragment of its pathway.

1. Dihydroneopterin aldolase (DHNPA_1)
   Dihydroneopterin => Glycolaldehyde + 2 Amino 4 hydroxy 6 hydroxymethyl 7 8 dihydropteridine  (cytosol)

2. Dihydropteroate synthase (DHPS)
   4-Aminobenzoate + 2 Amino 4 hydroxy 6 hydroxymethyl 7 8 dihydropteridine => Dihydropteroate + H2O  (cytosol)
   Genes: folP [WP_039651349_1]

3. PABB, EC 2.6.1.85
   Chorismate + Ammonium => 4-amino-4-deoxychorismate + H2O  (cytosol)
   Genes: CINS_RS04730 [WP_039650302_1]